UDP-N-acetyl-alpha-D-glucosamine biosynthesis in Arthrobacter glacialis

Class: Nucleotide-sugar biosynthesis. Proteins placed by automatic annotation (unreviewed entries).

Sub-pathway: UDP-N-acetyl-alpha-D-glucosamine from N-acetyl-alpha-D-glucosamine 1-phosphate
Step 1 of 1: UDP-N-acetylglucosamine diphosphorylase (EC 2.7.7.23); glucosamine-1-phosphate N-acetyltransferase (EC 2.3.1.157). Genes: glmU (CVS27_03120, A0A2S4A100)
  N-acetyl-alpha-D-glucosamine 1-phosphate + UTP + H(+) = UDP-N-acetyl-alpha-D-glucosamine + diphosphate [RHEA:13509]
  alpha-D-glucosamine 1-phosphate + acetyl-CoA = N-acetyl-alpha-D-glucosamine 1-phosphate + CoA + H(+) [RHEA:13725]
